# Terpenoid backbone biosynthesis - Leuconostoc mesenteroides subsp. mesenteroides ATCC 8293
KEGG pathway lme00900
Organism: Leuconostoc mesenteroides subsp. mesenteroides ATCC 8293 (Prokaryotes > Bacteria > Bacilli > Leuconostoc)
Genes are placed on KEGG's reference pathway by orthology. The organism may not use every step.
Class: Metabolism > Metabolism of terpenoids and polyketides

Terpenoids, also known as isoprenoids, are a large class of natural products consisting of isoprene (C5) units. There are two biosynthetic pathways, the mevalonate pathway and the non-mevalonate pathway or the MEP/DOXP pathway, for the terpenoid building blocks: isopentenyl diphosphate (IPP) and dimethylallyl diphosphate (DMAPP). The action of prenyltransferases then generates higher-order building blocks: geranyl diphosphate (GPP), farsenyl diphosphate (FPP), and geranylgeranyl diphosphate (GGPP), which are the precursors of monoterpenoids (C10), sesquiterpenoids (C15), and diterpenoids (C20), respectively. Condensation of these building blocks gives rise to the precursors of sterols (C30) and carotenoids (C40). The MEP/DOXP pathway is absent in higher animals and fungi, but in green plants the MEP/DOXP and mevalonate pathways co-exist in separate cellular compartments. The MEP/DOXP pathway, operating in the plastids, is responsible for the formation of essential oil monoterpenes and linalyl acetate, some sesquiterpenes, diterpenes, and carotenoids and phytol. The mevalonate pathway, operating in the cytosol, gives rise to triterpenes, sterols, and most sesquiterpenes.

## C10-C20 isoprenoid biosynthesis, bacteria (module M00364, complete in this genome)
(1) Dimethylallyl diphosphate + Isopentenyl diphosphate => Geranyl diphosphate. Dimethylallyl diphosphate + Isopentenyl diphosphate <=> Diphosphate + Geranyl diphosphate (R01658, EC 2.5.1.1). Catalysed by geranylgeranyl diphosphate synthase, type II: LEUM_1602.
(2) Geranyl diphosphate + Isopentenyl diphosphate => trans,trans-Farnesyl diphosphate. Geranyl diphosphate + Isopentenyl diphosphate <=> Diphosphate + trans,trans-Farnesyl diphosphate (R02003, EC 2.5.1.10). Catalysed by geranylgeranyl diphosphate synthase, type II: LEUM_1602.
(3) trans,trans-Farnesyl diphosphate + Isopentenyl diphosphate => Geranylgeranyl diphosphate. trans,trans-Farnesyl diphosphate + Isopentenyl diphosphate <=> Diphosphate + Geranylgeranyl diphosphate (R02061, EC 2.5.1.29). Catalysed by geranylgeranyl diphosphate synthase, type II: LEUM_1602.

## C5 isoprenoid biosynthesis, mevalonate pathway (module M00095, partly present)
(1) Acetyl-CoA <=> Acetoacetyl-CoA. Reaction R00238. No gene is listed for this step.
(2) Acetoacetyl-CoA + Acetyl-CoA => (S)-3-Hydroxy-3-methylglutaryl-CoA. (S)-3-Hydroxy-3-methylglutaryl-CoA + CoA <=> Acetyl-CoA + H2O + Acetoacetyl-CoA (R01978, EC 2.3.3.10). Catalysed by hydroxymethylglutaryl-CoA synthase: LEUM_1184.
(3) (S)-3-Hydroxy-3-methylglutaryl-CoA => (R)-Mevalonate. Reaction R02082. No gene is listed for this step.
(4) (R)-Mevalonate => (R)-5-Phosphomevalonate. ATP + (R)-Mevalonate <=> ADP + (R)-5-Phosphomevalonate (R02245, EC 2.7.1.36). Catalysed by mevalonate kinase: LEUM_1385.
(5) (R)-5-Phosphomevalonate => (R)-5-Diphosphomevalonate. ATP + (R)-5-Phosphomevalonate <=> ADP + (R)-5-Diphosphomevalonate (R03245, EC 2.7.4.2). Catalysed by phosphomevalonate kinase: LEUM_1387.
(6) (R)-5-Diphosphomevalonate => Isopentenyl diphosphate. ATP + (R)-5-Diphosphomevalonate <=> ADP + Orthophosphate + Isopentenyl diphosphate + CO2 (R01121, EC 4.1.1.33). Catalysed by diphosphomevalonate decarboxylase: LEUM_1386.
(7) Isopentenyl diphosphate <=> Dimethylallyl diphosphate (R01123, EC 5.3.3.2). Catalysed by isopentenyl-diphosphate Delta-isomerase: LEUM_1388.

## Further reactions
* (S)-3-Hydroxy-3-methylglutaryl-CoA <=> (R)-Mevalonate. (R)-Mevalonate + CoA + 2 NAD+ <=> (S)-3-Hydroxy-3-methylglutaryl-CoA + 2 NADH + 2 H+ (R02081, EC 1.1.1.88). Catalysed by hydroxymethylglutaryl-CoA reductase: LEUM_0335.
* trans,trans-Farnesyl diphosphate => di-trans,poly-cis-Undecaprenyl diphosphate. trans,trans-Farnesyl diphosphate + 8 Isopentenyl diphosphate <=> di-trans,poly-cis-Undecaprenyl diphosphate + 8 Diphosphate (R06447, EC 2.5.1.31). Catalysed by undecaprenyl diphosphate synthase: LEUM_0685.

## Compounds on the reference map, across all species
Pyruvate; Acetyl-CoA; D-Glyceraldehyde 3-phosphate; Isopentenyl diphosphate; Dimethylallyl diphosphate; Acetoacetyl-CoA; Geranyl diphosphate; Geranylgeranyl diphosphate; (S)-3-Hydroxy-3-methylglutaryl-CoA; (R)-Mevalonate; trans,trans-Farnesyl diphosphate; (R)-5-Phosphomevalonate; (2E,6E)-Farnesol; (R)-5-Diphosphomevalonate; all-trans-Hexaprenyl diphosphate; cis-1,4-Polyisoprene; 2-trans,6-trans-Farnesal; all-trans-Nonaprenyl diphosphate; all-trans-Octaprenyl diphosphate; all-trans-Heptaprenyl diphosphate; Protein C-terminal S-farnesyl-L-cysteine; di-trans,poly-cis-Undecaprenyl diphosphate; Protein C-terminal S-farnesyl-L-cysteine methyl ester; Phytyl diphosphate; ditrans,polycis-Polyprenyl diphosphate; Polyprenol; 2-C-Methyl-D-erythritol 4-phosphate; 4-(Cytidine 5'-diphospho)-2-C-methyl-D-erythritol; 2-Phospho-4-(cytidine 5'-diphospho)-2-C-methyl-D-erythritol; 1-Deoxy-D-xylulose 5-phosphate; 2-C-Methyl-D-erythritol 2,4-cyclodiphosphate; 1-Hydroxy-2-methyl-2-butenyl 4-diphosphate; Isoprene; 2-cis,6-trans-Farnesyl diphosphate; all-trans-Decaprenyl diphosphate; trans,octacis-Decaprenyl diphosphate; Farnesylcysteine; 2-cis,6-cis-Farnesyl diphosphate; tritrans,heptacis-Undecaprenyl diphosphate; trans,polycis-Polyprenyl diphosphate; S-Farnesyl protein; trans,trans-Farnesyl phosphate; Isopentenyl phosphate; (R)-Mevalonate 3-phosphate; (R)-Mevalonate 3,5-bisphosphate; trans-Anhydromevalonate 5-phosphate

## Modules complete in this genome
* C10-C20 isoprenoid biosynthesis, bacteria (M00364)

## Related pathways
* Glycolysis / Gluconeogenesis; Ubiquinone and other terpenoid-quinone biosynthesis; Cysteine and methionine metabolism; Carotenoid biosynthesis
